Protein modification > glycosylation > N-linked glycosylation > paucimannosidic N-glycan formation > beta-N-acetylhexosaminidase (HEXO)
Physcomitrium patens, MapMan bin assignment (MapMan store resource 542)

Identifier: 18.1.1.7.1
Parent bin: Protein modification > glycosylation > N-linked glycosylation > paucimannosidic N-glycan formation

Genes assigned to this bin (3):
- pp3c12_14920v3.1
- pp3c18_15890v3.1
- pp3c4_20610v3.1
